Organism: Mus musculus

Inferred computationally, by protein orthology, from the curated human pathway; names of forms and residue numbers follow that pathway's proteins.

Steps, following the curated links (steps without a link are placed after those that make their inputs):

Reaction 1: TAT deaminates tyrosine
Inputs: 2OG + L-Tyr
Outputs: HPP + L-Glu
Location: cytosol
Enzyme or catalyst: TAT dimer, L-tyrosine:2-oxoglutarate transaminase activity (EC 2.6.1.5)
Where:
  2OG = 2-oxoglutarate(2-)
  L-Tyr = L-tyrosine zwitterion
  HPP = 3-(4-hydroxyphenyl)pyruvate
  L-Glu = L-glutamate(1-)
  TAT dimer = complex of 2 PXLP-K280-TAT
  PXLP-K280-TAT: with N6-pyridoxal phosphate-L-lysine at 280
Evidence (PubMed): 16640556, 16602095, 21153519
Follows, from another pathway: PAH:Fe2+ tetramer hydroxylates L-Phe to L-Tyr
Leads to: step 2
Leads on, in another pathway, to: HPDL dioxygenates HPPA

Reaction 2: HPD dioxygenates HPP
Inputs: HPP + O2
Outputs: HGTA + CO2
Location: cytosol
Enzyme or catalyst: HPD:AscH-:Fe2+ dimer, 4-hydroxyphenylpyruvate dioxygenase activity (EC 1.13.11.27)
Inhibitors (-): nitisinone:HPD dimer
Where:
  HGTA = homogentisate
  HPD:AscH-:Fe2+ dimer = complex of 2 HPD:AscH-:Fe2+
  HPD:AscH-:Fe2+ = complex of Fe2+, AscH-, HPD
  AscH- = L-ascorbate
  nitisinone:HPD dimer = complex of HPD:AscH-:Fe2+ dimer, nitisinone
  nitisinone = nitisinone [Guide to Pharmacology:6834]
Evidence (PubMed): 16706549, 5487549, 32750420, 34047349, 10942115, 16602095, 37794595, 9728330
Leads to: step 3

Reaction 3: HGD dioxygenates homogentisate
Inputs: O2 + HGTA
Outputs: H+ + 4MAA
Location: cytosol
Enzyme or catalyst: HGD hexamer, homogentisate 1,2-dioxygenase activity (EC 1.13.11.5)
Where:
  4MAA = 4-maleylacetoacetate
  HGD hexamer = complex of 6 Fe2+, 6 HGD
Evidence (PubMed): 32158253, 10876237, 8782815, 15479158
Leads to: step 4

Reaction 4: GSTZ1 isomerizes 4-MAA
Inputs: 4MAA
Outputs: 4FAA
Location: cytosol
Enzyme or catalyst: GSTZ1 dimer, maleylacetoacetate isomerase activity (EC 5.2.1.2)
Where:
  4FAA = 4-fumarylacetoacetate(2-)
  GSTZ1 dimer = complex of 2 GSH, 2 GSTZ1
  GSH = glutathionate(1-)
Evidence (PubMed): 24637752, 12852784, 11327815
Leads to: step 5

Reaction 5: FAH cleaves 4FAA
Inputs: H2O + 4FAA
Outputs: H+ + FUMA + ACA
Location: cytosol
Enzyme or catalyst: FAH dimer, fumarylacetoacetase activity (EC 3.7.1.2)
Where:
  FUMA = fumarate(2-)
  ACA = acetoacetate
  FAH dimer = complex of 2 Mg2+, 2 FAH, 2 Ca2+
Evidence (PubMed): 5027618, 11127930, 8364576, 16602095

Reaction 6: TAT aminates HPP
Inputs: HPP + L-Glu
Outputs: 2OG + L-Tyr
Location: cytosol
Enzyme or catalyst: TAT dimer, L-tyrosine:2-oxoglutarate transaminase activity (EC 2.6.1.5)
Evidence (PubMed): 16640556, 16602095, 21153519

Members (5): Fah, Gstz1, Hgd, Hpd, Tat

Name of the pathway: Tyrosine catabolism
Reactome R-MMU-8963684; GO: L-tyrosine catabolic process (GO:0006572)

Part of: Phenylalanine and tyrosine metabolism

Evidence (PubMed): 16773741